TRNA-queuosine biosynthesis in Kozakia baliensis

Class: tRNA modification. Proteins placed by automatic annotation (unreviewed entries).

Member: preQ1 synthase (EC 1.7.1.13). Genes: queF (A0U89_11255, A0A1D8UXE7)
  7-aminomethyl-7-carbaguanine + 2 NADP(+) = 7-cyano-7-carbaguanine + 2 NADPH + 3 H(+) [RHEA:13409]
Member: tRNA-guanosine(34) preQ1 transglycosylase (EC 2.4.2.29). Genes: tgt (A0U89_10240, A0A1D8UUY4)
  7-aminomethyl-7-carbaguanine + guanosine(34) in tRNA = 7-aminomethyl-7-carbaguanosine(34) in tRNA + guanine [RHEA:24104]
Member: S-adenosylmethionine:tRNA ribosyltransferase-isomerase (EC 2.4.99.17). Genes: queA (A0U89_10235, A0A1D8UUZ1)
  7-aminomethyl-7-carbaguanosine(34) in tRNA + S-adenosyl-L-methionine = epoxyqueuosine(34) in tRNA + adenine + L-methionine + 2 H(+) [RHEA:32155]
Member: epoxyqueuosine reductase (EC 1.17.99.6). Genes: queG (A0U89_10245, A0A1D8UVC8)
  epoxyqueuosine(34) in tRNA + AH2 = queuosine(34) in tRNA + A + H2O [RHEA:32159]
